5-methoxycarbonylmethyl-2-thiouridine-tRNA biosynthesis in Saitozyma podzolica

Class: tRNA modification. Proteins placed by automatic annotation (unreviewed entries).

Member: tRNA carboxymethyluridine synthase (EC 2.3.1.311). Genes: ELP3 (EHS25_006861, A0A427XRP2)
  uridine(34) in tRNA + acetyl-CoA + S-adenosyl-L-methionine + H2O = 5-(carboxymethyl)uridine(34) in tRNA + 5'-deoxyadenosine + L-methionine + CoA + 2 H(+) [RHEA:61020]
Other members. Genes: NCS6 (EHS25_002852, A0A427YBY3), URM1 (EHS25_002695, A0A427YDA1), EHS25_006553 (A0A427YS46), EHS25_004629 (A0A427YUK2), EHS25_004682 (A0A427YV12), EHS25_000356 (A0A427YVW8)
